MapMan bin: RNA biosynthesis > RNA polymerase II-dependent transcription > RNA polymerase-II phosphorylation/dephosphorylation > CTDK-I protein kinase complex > T-class cyclin regulatory component
Species: Triticum aestivum
Database: MapMan bin assignment (PLAZA 5.0)
Identifier: 15.3.2.1.2
Parent bin: RNA biosynthesis > RNA polymerase II-dependent transcription > RNA polymerase-II phosphorylation/dephosphorylation > CTDK-I protein kinase complex

Genes assigned to this bin (12):
- LOC123045775 (cyclin-T1-3)
- LOC123053666 (cyclin-T1-3)
- LOC123086514 (cyclin-T1-3)
- LOC123086517 (cyclin-T1-3)
- LOC123091478 (cyclin-T1-3)
- LOC123091481 (cyclin-T1-3)
- LOC123096443 (cyclin-T1-3)
- LOC123096446 (cyclin-T1-3)
- LOC123110943 (cyclin-T1-4)
- LOC123119992 (cyclin-T1-4)
- LOC123189548 (cyclin-T1-3)
- TraesCS5A03G0269200
